FGFR3c ligand binding and activation

Organism: Xenopus tropicalis
Source: Reactome R-XTR-190372; GO: fibroblast growth factor receptor signaling pathway (GO:0008543)

Inferred computationally, by protein orthology, from the curated human pathway; names of forms and residue numbers follow that pathway's proteins.

Part of: FGFR3 ligand binding and activation

References, PMID: 16597617

Steps in order:

Step 1. GALNT3 transfers GalNAc to FGF23
Reaction: fgf23.2 + UDP-GalNAc → UDP + fgf23.2 {O-(N-acetylamino)galactosyl-L-threonine at 178}
Compartment: Golgi lumen
Enzyme or catalyst: GALNT3 [Golgi membrane], polypeptide N-acetylgalactosaminyltransferase activity (EC 2.4.1.41)
Where:
  UDP-GalNAc = UDP-N-acetyl-D-galactosamine(2-)
References, PMID: 16638743
Leads to: step 2

Step 2. GalNAc-T178-FGF23(25-251) translocates from Golgi lumen to extracellular region
Reaction: fgf23.2 {O-(N-acetylamino)galactosyl-L-threonine at 178} [Golgi lumen] → fgf23.2 {O-(N-acetylamino)galactosyl-L-threonine at 178} [extracellular region]
References, PMID: 16638743
Leads to: step 3

Step 3. FGFR3c binds to FGF
Reaction: 2 FGFR3c-binding FGFs [extracellular region] + 2 FGFR3c [plasma membrane] + HS [extracellular region] → FGFR3c homodimer bound to FGF [plasma membrane]
Activated by: HS [extracellular region]
Where:
  FGFR3c-binding FGFs = any of FGF1, FGF2(143-288), FGF4, FGF5-1, FGF8-1, FGF9, FGF16, fgf23.2 {O-(N-acetylamino)galactosyl-L-threonine at 178}
  HS = heparan sulfate
  FGFR3c homodimer bound to FGF = complex of 2 FGFR3c-binding FGFs, FGFR3c homodimer, HS
  FGFR3c homodimer = complex of 2 FGFR3c
References, PMID: 15863029, 16597617, 24216509, 1556106
Leads to: step 4

Step 4. Autocatalytic phosphorylation of FGFR3c
Reaction: 12 ATP [cytosol] + FGFR3c homodimer bound to FGF [plasma membrane] → 12 ADP [cytosol] + Activated FGFR3c homodimer [plasma membrane]
Enzyme or catalyst: FGFR3c homodimer bound to FGF [plasma membrane], protein tyrosine kinase activity (EC 2.7.10.2)
Where:
  Activated FGFR3c homodimer = complex of 2 FGFR3c-binding FGFs, 2 p-6Y-FGFR3c (fgfr3), HS
  p-6Y-FGFR3c (fgfr3): with O4'-phospho-L-tyrosine at 577, O4'-phospho-L-tyrosine at 647, O4'-phospho-L-tyrosine at 648, O4'-phospho-L-tyrosine at 724, O4'-phospho-L-tyrosine at 760, O4'-phospho-L-tyrosine at 770
References, PMID: 8622701, 11294897, 1379698, 1656221
Leads on, in another pathway, to: Activated FGFR3 binds PLCG1 (in Phospholipase C-mediated cascade; FGFR3); Activated FGFR3 binds FRS3 (in FRS-mediated FGFR3 signaling); Activated FGFR3 binds FRS2 (in FRS-mediated FGFR3 signaling)

Genes (10): fgf1, fgf16, fgf2, fgf23.2, fgf4, fgf5, fgf8, fgf9, fgfr3, galnt3